Fatty acid biosynthesis - Companilactobacillus pabuli
KEGG pathway cpab00061
Organism: Companilactobacillus pabuli (Prokaryotes > Bacteria > Bacilli > Companilactobacillus)
The steps and any description are KEGG's general ones. This genome's genes are matched to them by orthology.
Class: Metabolism > Lipid metabolism

[Reactions]
* Acetoacetyl-[acp] <=> (3R)-3-Hydroxybutanoyl-[acyl-carrier protein]. (3R)-3-Hydroxybutanoyl-[acyl-carrier protein] + NADP+ <=> Acetoacetyl-[acp] + NADPH + H+ (R04533, EC 1.1.1.100). Catalysed by 3-oxoacyl-[acyl-carrier protein] reductase: G6534_02225.
* 3-Oxohexanoyl-[acp] <=> (3R)-3-Hydroxyhexanoyl-[acyl-carrier protein]. (3R)-3-Hydroxyhexanoyl-[acyl-carrier protein] + NADP+ <=> 3-Oxohexanoyl-[acp] + NADPH + H+ (R04953, EC 1.1.1.100). Catalysed by 3-oxoacyl-[acyl-carrier protein] reductase: G6534_02225.
* 3-Oxooctanoyl-[acp] <=> (3R)-3-Hydroxyoctanoyl-[acyl-carrier protein]. (3R)-3-Hydroxyoctanoyl-[acyl-carrier protein] + NADP+ <=> 3-Oxooctanoyl-[acp] + NADPH + H+ (R04536, EC 1.1.1.100). Catalysed by 3-oxoacyl-[acyl-carrier protein] reductase: G6534_02225.
* 3-Oxodecanoyl-[acp] <=> (3R)-3-Hydroxydecanoyl-[acyl-carrier protein]. (3R)-3-Hydroxydecanoyl-[acyl-carrier protein] + NADP+ <=> 3-Oxodecanoyl-[acp] + NADPH (R04534, EC 1.1.1.100). Catalysed by 3-oxoacyl-[acyl-carrier protein] reductase: G6534_02225.
* 3-Oxododecanoyl-[acp] <=> (3R)-3-Hydroxydodecanoyl-[acyl-carrier protein]. (3R)-3-Hydroxydodecanoyl-[acyl-carrier protein] + NADP+ <=> 3-Oxododecanoyl-[acp] + NADPH + H+ (R04964, EC 1.1.1.100). Catalysed by 3-oxoacyl-[acyl-carrier protein] reductase: G6534_02225.
* 3-Oxotetradecanoyl-[acp] <=> (3R)-3-Hydroxytetradecanoyl-[acyl-carrier protein]. (3R)-3-Hydroxytetradecanoyl-[acyl-carrier protein] + NADP+ <=> 3-Oxotetradecanoyl-[acp] + NADPH + H+ (R04566, EC 1.1.1.100). Catalysed by 3-oxoacyl-[acyl-carrier protein] reductase: G6534_02225.
* 3-Oxohexadecanoyl-[acp] <=> (3R)-3-Hydroxypalmitoyl-[acyl-carrier protein]. (3R)-3-Hydroxypalmitoyl-[acyl-carrier protein] + NADP+ <=> 3-Oxohexadecanoyl-[acp] + NADPH + H+ (R04543, EC 1.1.1.100). Catalysed by 3-oxoacyl-[acyl-carrier protein] reductase: G6534_02225.
* 3-Oxoacyl-[acyl-carrier protein] <=> (3R)-3-Hydroxyacyl-[acyl-carrier protein]. (3R)-3-Hydroxyacyl-[acyl-carrier protein] + NADP+ <=> 3-Oxoacyl-[acyl-carrier protein] + NADPH + H+ (R02767, EC 1.1.1.100). Catalysed by 3-oxoacyl-[acyl-carrier protein] reductase: G6534_02225.
* 3-Oxostearoyl-[acp] <=> (3R)-3-Hydroxyoctadecanoyl-[acyl-carrier protein]. 3-Oxostearoyl-[acp] + NADPH + H+ <=> (3R)-3-Hydroxyoctadecanoyl-[acyl-carrier protein] + NADP+ (R07763, EC 1.1.1.100). Catalysed by 3-oxoacyl-[acyl-carrier protein] reductase: G6534_02225.

[Other genes on the map]
* acpP (G6534_06610): acyl carrier protein [K02078]
